Organism: Oryza alta
Source: MapMan bin assignment (PLAZA 5.0)

Genes assigned to this bin (7):
GWHGAZTO055652, GWHGAZTO067996, GWHGAZTO004613, GWHGAZTO016216, GWHGAZTO067995, GWHGAZTO056976, GWHGAZTO016223

MapMan bin: Solute transport > carrier-mediated transport > MFS superfamily > nitrate transporter (NRT2)
Identifier: 24.2.2.10
Parent bin: Solute transport > carrier-mediated transport > MFS superfamily
